# Prupe.6G036300 targets

Organism: Prunus persica
Source: PlantRegMap
Method: promoter scan with the factor's binding motif, no further support

Genes with the motif in their promoter (114):
Prupe.1G005900 Prupe.1G065300 Prupe.1G158200 Prupe.1G174800 Prupe.1G254000 Prupe.1G255000 Prupe.1G263900 Prupe.1G267400 Prupe.1G290600 Prupe.1G297700 Prupe.1G320600 Prupe.1G341100 Prupe.1G356000 Prupe.1G364600 Prupe.1G371200 Prupe.1G388700 Prupe.1G419900 Prupe.1G441800 Prupe.1G452000 Prupe.1G470700 Prupe.1G518200 Prupe.1G556900 Prupe.1G562500 Prupe.1G577400 Prupe.1G582700
Prupe.1G584100 Prupe.1G584200 Prupe.2G021500 Prupe.2G051500 Prupe.2G069800 Prupe.2G087500 Prupe.2G093200 Prupe.2G093300 Prupe.2G093400 Prupe.2G095600 Prupe.2G215600 Prupe.2G226400 Prupe.2G228900 Prupe.2G301200 Prupe.2G301300 Prupe.3G036400 Prupe.3G051300 Prupe.3G064300 Prupe.3G066300 Prupe.3G076900 Prupe.3G078500 Prupe.3G101600 Prupe.3G127100 Prupe.3G127400 Prupe.3G259300
Prupe.3G296900 Prupe.4G035300 Prupe.4G053100 Prupe.4G064500 Prupe.4G093200 Prupe.4G094600 Prupe.4G155800 Prupe.4G161800 Prupe.4G163800 Prupe.4G176500 Prupe.4G231400 Prupe.4G282300 Prupe.4G285200 Prupe.5G008700 Prupe.5G065000 Prupe.5G065900 Prupe.5G066400 Prupe.5G066500 Prupe.5G067200 Prupe.5G079500 Prupe.5G084900 Prupe.5G107100 Prupe.5G107200 Prupe.5G115500 Prupe.5G116200
Prupe.5G119600 Prupe.5G123800 Prupe.5G127400 Prupe.5G177300 Prupe.5G184700 Prupe.5G186400 Prupe.5G228400 Prupe.5G238800 Prupe.6G024100 Prupe.6G045900 Prupe.6G046700 Prupe.6G064200 Prupe.6G090100 Prupe.6G139200 Prupe.6G188400 Prupe.6G195100 Prupe.6G208700 Prupe.6G252800 Prupe.6G260600 Prupe.6G275000 Prupe.6G287600 Prupe.6G296300 Prupe.6G317400 Prupe.7G007500 Prupe.7G018100
Prupe.7G056000 Prupe.7G097300 Prupe.7G174000 Prupe.8G033100 Prupe.8G037200 Prupe.8G067900 Prupe.8G084100 Prupe.8G084600 Prupe.8G089400 Prupe.8G089500 Prupe.8G109900 Prupe.8G140800 Prupe.8G142400 Prupe.8G186400
